Pathway: Phosphotransferase system (PTS) - Bacillus thuringiensis serovar konkukian 97-27
KEGG pathway btk02060
Organism: Bacillus thuringiensis serovar konkukian 97-27 (Prokaryotes > Bacteria > Bacilli > Bacillus)
Projected from a reference pathway through KEGG orthologs, so not all of it need apply to this organism.
Class: Environmental Information Processing > Membrane transport

[Interactions and regulation (reference wiring, genes placed by orthology)]
ptsI activates ptsH by phosphorylation.
ptsH activates BT9727_5003 [crr], nagE, scrA, bglP, the complex of treB + BT9727_5003 [crr], the complex of celB + celA/licB + celC and ptsG by phosphorylation.
BT9727_5003 [crr] is linked to D-Glucose 6-phosphate (relation type not given).
ptsG is linked to D-Glucose 6-phosphate (relation type not given).
nagE is linked to N-Acetyl-D-glucosamine 6-phosphate (relation type not given).
BT9727_5003 [crr] is linked to Maltose 6'-phosphate/D-Glucose 6-phosphate (relation type not given).
bglP is linked to Arbutin 6-phosphate/Salicin 6-phosphate (relation type not given).
scrA is linked to Sucrose 6-phosphate (relation type not given).
BT9727_5003 [crr] is linked to Arbutin 6-phosphate/Salicin 6-phosphate/6-Phospho-beta-D-glucosyl-(1,4)-D-glucose (relation type not given).
BT9727_5003 [crr] is linked to N-Acetylmuramic acid 6-phosphate (relation type not given).
The complex of treB + BT9727_5003 [crr] is linked to alpha,alpha'-Trehalose 6-phosphate (relation type not given).
The complex of celB + celA/licB + celC is linked to N,N'-Diacetylchitobiose 6'-phosphate/6-Phospho-beta-D-glucosyl-(1,4)-D-glucose (relation type not given).
ptsH activates fruA by phosphorylation.
D-Glucose is linked to BT9727_5003 [crr] (relation type not given).
fruB is linked to beta-D-Fructose 1,6-bisphosphate (relation type not given).
N-Acetyl-D-glucosamine is linked to nagE (relation type not given).
Maltose/D-Glucose is linked to BT9727_5003 [crr] (relation type not given).
D-Glucose/D-Glucoside is linked to ptsG (relation type not given).
Sucrose is linked to scrA (relation type not given).
Arbutin/Salicin is linked to bglP (relation type not given).
Arbutin/Salicin/Cellobiose is linked to BT9727_5003 [crr] (relation type not given).
alpha,alpha-Trehalose is linked to the complex of treB + BT9727_5003 [crr] (relation type not given).
N-Acetylmuramate is linked to BT9727_5003 [crr] (relation type not given).
Cellobiose/Chitobiose is linked to the complex of celB + celA/licB + celC (relation type not given).

[Genes]
ptsI (BT9727_3789): phosphoenolpyruvate-protein phosphotransferase [K08483; EC 2.7.3.9]
ptsH (BT9727_3790): phosphocarrier protein HPr [K02784]
ptsG (BT9727_3791): PTS system, glucose-specific IIABC component [K20118; EC 2.7.1.199]
BT9727_5003: protein-N(pi)-phosphohistidine-sugar phosphotransferase, PTS system, IIA component [K02777; EC 2.7.1.-]
nagE (BT9727_0415): PTS system, N-acetylglucosamine-specific EIIBC component [K02804; EC 2.7.1.193]
ptsG (BT9727_0348): protein-N(pi)-phosphohistidine-sugar phosphotransferase (Enzyme II of the phosphotransferase system) (PTS system glucose-specific IIBC component) [K20108; EC 2.7.1.208]
scrA (BT9727_0668): PTS system, sucrose-specific IIBC component [K02810; EC 2.7.1.211]
scrA (BT9727_0733): PTS system, sucrose-specific IIBC component [K02810; EC 2.7.1.211]
bglP (BT9727_0877): probable PTS system, beta-glucoside-specific enzyme II, ABC component [K02757; EC 2.7.1.-]
treB (BT9727_0542): protein-N(pi)-phosphohistidine-sugar phosphotransferase (PTS system, trehalose-specific IIBC component) [K02819; EC 2.7.1.201]
celC (BT9727_0700): PTS system, cellobiose-specific IIA component [K02759; EC 2.7.1.196, 2.7.1.205]
celC (BT9727_4887): PTS system, cellobiose-specific IIA component (phosphotransferase enzyme II, A component) [K02759; EC 2.7.1.196, 2.7.1.205]
celC (BT9727_4894): PTS system, cellobiose-specific IIA component (phosphotransferase enzyme II, A component) [K02759; EC 2.7.1.196, 2.7.1.205]
celA (BT9727_0701): PTS system, cellobiose-specific IIB component [K02760; EC 2.7.1.196, 2.7.1.205]
celA (BT9727_2253): PTS system, diacetylchitobiose-specific IIB component [K02760; EC 2.7.1.196, 2.7.1.205]
licB (BT9727_4889): PTS system,lichenan-specific IIB component (phosphotransferase system protein) [K02760; EC 2.7.1.196, 2.7.1.205]
celA (BT9727_4896): PTS system, cellobiose-specific IIB subunit [K02760; EC 2.7.1.196, 2.7.1.205]
celB (BT9727_0702): PTS system, cellobiose-specific IIC component [K02761]
celB (BT9727_2254): PTS system, diacetylchitobiose-specific IIC component [K02761]
celB (BT9727_4888): PTS system, cellobiose-specific IIC component [K02761]
celB (BT9727_4895): PTS system, cellobiose-specific IIC component [K02761]
fruA (BT9727_3462): PTS fructose-specific enzyme IIBC component [K02770; EC 2.7.1.202]
fruB (BT9727_3463): 1-phosphofructokinase [K00882; EC 2.7.1.56]
